Pentose phosphate pathway in Galbibacter BG1

Genome GCF_013391805.1 (Bacteroidota); 6 of 8 orthologous groups present.

- Zwf, Glucose-6-phosphate dehydrogenase (COG0364; EC 1.1.1.49): HX109_RS10155 (WP_178951627.1, 504 aa)
- Pgl, 6-phosphogluconolactonase (COG0363; EC 3.1.1.31): HX109_RS10150 (WP_178951625.1, 241 aa), HX109_RS12130 (WP_178952334.1, 645 aa), HX109_RS12350 (WP_178952435.1, 638 aa)
- Gnd, 6-phosphogluconate dehydrogenase (COG0362; EC 1.1.1.44): HX109_RS10160 (WP_178951629.1, 467 aa)
- Rpe, Ribulose-5-phosphate 3-epimerase (COG0036; EC 5.1.3.1): HX109_RS02120 (WP_178949569.1, 219 aa), HX109_RS11055 (WP_178951942.1, 224 aa)
- RpiB, Ribose 5-phosphate isomerase B (COG0698; EC 5.3.1.6): HX109_RS05870 (WP_178950262.1, 144 aa), HX109_RS10165 (WP_178951631.1, 154 aa)
- TalB, Transaldolase (COG0176; EC 2.2.1.2): HX109_RS13725 (WP_178952957.1, 218 aa)
Not found in this genome: RpiA (COG0120), TktA (COG0021)
